Serine biosynthesis in Caldicellulosiruptor saccharolyticus DSM 8903

Genome GCF_000016545.1 (Clostridia); 2 of 4 orthologous groups present.

- SerA, Phosphoglycerate dehydrogenase (COG0111; EC 1.1.1.95): CSAC_RS06600 (WP_011916842.1, 531 aa)
- GlyA, Glycine/serine hydroxymethyltransferase (COG0112; EC 2.1.2.1): CSAC_RS10405 (WP_041722579.1, 415 aa)
Not found in this genome: SerC (COG1932), SerB (COG0560)
